# Solute transport > carrier-mediated transport > ZIP family > metal cation transporter (IAR)

Organism: Setaria italica
Source: MapMan bin assignment (PLAZA 5.0)

Genes assigned to this bin (1):
- Seita.6G178000

Identifier: 24.2.11.3
Parent bin: Solute transport > carrier-mediated transport > ZIP family
